Membrane Metabolism in Mycobacterium chubuense NBB4
Subsystem of EMBL GEMs Mycobacterium chubuense NBB4, a genome-scale metabolic model of Mycobacterium chubuense NBB4. It holds 19 reactions and 7 genes.
The model file names no subsystems; reactions are grouped by the subsystem or pathway that their identifiers have in BiGG, VMH, KEGG or MetaCyc, so a group may be only a fragment of its pathway.

reaction | equation | compartment | EC | gene rule | PMID
FASm220 | 3 H+ + (S)-Methylmalonyl-CoA + 2 NADPH + Arachidic acid -> CO2 + CoA + H2O + 2 NADP+ + Methyl behenic acid | cytosol | - | WP_014813553.1 | -
FASm240 | 3 H+ + (S)-Methylmalonyl-CoA + 2 NADPH + Methyl behenic acid -> CO2 + CoA + H2O + 2 NADP+ + Dimethyl lignoceric acid | cytosol | - | WP_014813553.1 | -
FASm260 | 3 H+ + (S)-Methylmalonyl-CoA + 2 NADPH + Dimethyl lignoceric acid -> CO2 + CoA + H2O + 2 NADP+ + Tri-methyl hexacosanoate | cytosol | - | WP_014813553.1 | -
FASm280 | 3 H+ + (S)-Methylmalonyl-CoA + 2 NADPH + Tri-methyl hexacosanoate -> CO2 + CoA + H2O + 2 NADP+ + Tetra-methyl octacosanoate | cytosol | - | WP_014813553.1 | -
PDIMAS | 2 H+ + 2 Tetra-methyl octacosanoate + Phthiocerol A -> 2 H2O + Phthiocerol dimycocerosate A (Mtb) | cytosol | - | WP_014815997.1 | -
PPDIMAS | 2 H+ + 2 Tetra-methyl octacosanoate + Phenolphtiocerol -> 2 H2O + Phenol phthiocerol dimycocerosate (Mtb) | cytosol | - | WP_014815997.1 | -
AACPS11 | 4-Hydroxybenzoate + Acyl carrier protein + ATP -> AMP + Diphosphate + 4-hydroxybenzoyl ACP | cytosol | - | - | -
FASPHDCA | 24 H+ + 8 Malonyl-[acyl-carrier protein] + 16 NADPH + 4-hydroxybenzoyl ACP -> 8 Acyl carrier protein + 8 CO2 + 8 H2O + 16 NADP+ + Phenol palmitic acid ACP | cytosol | - | - | -
ARACHTA | Acyl carrier protein + Arachidyl coenzyme A <-> CoA + Eicosanoyl-ACP (n-C20:0) | cytosol | - | - | -
PREPTHS | 14 H+ + 2 Malonyl-CoA + 2 (S)-Methylmalonyl-CoA + 10 NADPH + Eicosanoyl-ACP (n-C20:0) -> 2 CO2 + 4 CoA + 5 H2O + 10 NADP+ + Phthiocerol precursor bound ACP | cytosol | - | WP_014813553.1 and WP_014815998.1 and WP_014816000.1 and WP_014816002.1 and WP_014816003.1 | -
PREPHACPH | H2O + Phthiocerol precursor bound ACP -> Acyl carrier protein + H+ + Phthiocerol precursor | cytosol | - | WP_014815996.1 | -
PREPTTA | Acyl carrier protein + Phthiocerol precursor bound coenzyme A <-> CoA + Phthiocerol precursor bound ACP | cytosol | - | - | -
FACOALPREPH | ATP + CoA + Phthiocerol precursor -> AMP + Diphosphate + Phthiocerol precursor bound coenzyme A | cytosol | - | WP_014815997.1 | -
PHTHDLS | H+ + Phthiocerol precursor -> CO2 + Phthiodolone | cytosol | - | - | -
PHTHS | S-Adenosyl-L-methionine + NADPH + Phthiodolone -> S-Adenosyl-L-homocysteine + NADP+ + Phthiocerol A | cytosol | - | - | -
PREPTHS2 | 14 H+ + 2 Malonyl-CoA + 2 (S)-Methylmalonyl-CoA + 10 NADPH + Phenol palmitic acid ACP -> 2 CO2 + 4 CoA + 5 H2O + 10 NADP+ + Phenolic phthiocerol precursor bound ACP | cytosol | - | WP_014813553.1 and WP_014815998.1 and WP_014816000.1 and WP_014816002.1 and WP_014816003.1 | -
PREPPACPH | H2O + Phenolic phthiocerol precursor bound ACP -> Acyl carrier protein + H+ + Phenolic phthiocerol precursor | cytosol | - | WP_014815996.1 | -
PHTHDLS2 | H+ + Phenolic phthiocerol precursor -> CO2 + Phenolic phthiodiolone | cytosol | - | - | -
PHTHS2 | S-Adenosyl-L-methionine + NADPH + Phenolic phthiodiolone -> S-Adenosyl-L-homocysteine + NADP+ + Phenolphtiocerol | cytosol | - | - | -

Genes: WP_014815997.1, WP_014813553.1, WP_014815996.1, WP_014815998.1, WP_014816000.1, WP_014816002.1, WP_014816003.1